Organism: Homo sapiens

Predicted complexes listed under this subunit:
- [this subunit], CCDC9 [hu.MAP2]
- ZC3H14, NKAPD1, [this subunit] [hu.MAP2]
- MAGOHB, [this subunit], EPB41L1, VANGL2 [hu.MAP3]

Subunit: PNN